Photobacterium_phosphoreum_S49_bc44_testmultiplegenomes (TheMEMOLab/SalmonMicrobialGenomeAtlas_SMGA), a genome-scale metabolic model of Photobacterium phosphoreum: subsystems with one or two reactions
The model file names no subsystems; reactions are grouped by the subsystem or pathway that their identifiers have in BiGG, VMH, KEGG or MetaCyc, so a group may be only a fragment of its pathway.

(aminomethyl)phosphonate degradation
- H2O + Diphosphate -> H+ + 2 Phosphate in the cytosol. diphosphate phosphohydrolase (EC 3.6.1.1), encoded by Photobacterium_phosphoreum_S49_bc44__testmultiplegenomes.RAST.CDS.1588 or Photobacterium_phosphoreum_S49_bc44__testmultiplegenomes.RAST.CDS.35.

Starch and sucrose metabolism
- H2O + Maltose -> 2 D-Glucose in the cytosol. maltose glucohydrolase (EC 3.2.1.20), encoded by Photobacterium_phosphoreum_S49_bc44__testmultiplegenomes.RAST.CDS.3485.

iron reduction and absorption
- H+ + NAD+ + 2 Fe2+ <-> NADH + 2 Iron (Fe3+) in the cytosol. Fe2 plus NAD plus oxidoreductase (EC 1.16.1.7), encoded by unknown gene.

pyruvate fermentation to acetate and lactate I
- Pyruvate + NAD+ + CoA -> CO2 + NADH + Acetyl-CoA in the cytosol. pyruvate NAD plus 2 oxidoreductase CoA acetylating (EC 1.2.1.-, 1.2.1.M10, 1.2.4.1), encoded by Photobacterium_phosphoreum_S49_bc44__testmultiplegenomes.RAST.CDS.2355 or Photobacterium_phosphoreum_S49_bc44__testmultiplegenomes.RAST.CDS.2357 or Photobacterium_phosphoreum_S49_bc44__testmultiplegenomes.RAST.CDS.2356.

pyruvate fermentation to ethanol II
- H+ + Pyruvate -> CO2 + Acetaldehyde in the cytosol. pyruvate carboxy lyase acetaldehyde forming (EC 4.1.1.1), encoded by Photobacterium_phosphoreum_S49_bc44__testmultiplegenomes.RAST.CDS.4072.

Taurine and hypotaurine metabolism
- Phosphate + Acetyl-CoA <-> CoA + Acetyl phosphate in the cytosol. acetyl CoA phosphate acetyltransferase (EC 2.3.1.8), encoded by Photobacterium_phosphoreum_S49_bc44__testmultiplegenomes.RAST.CDS.2725.
- ATP + Acetate <-> ADP + Acetyl phosphate in the cytosol. ATP acetate phosphotransferase (EC 2.7.2.1, 2.7.2.15), encoded by Photobacterium_phosphoreum_S49_bc44__testmultiplegenomes.RAST.CDS.4082 or Photobacterium_phosphoreum_S49_bc44__testmultiplegenomes.RAST.CDS.2726 or Photobacterium_phosphoreum_S49_bc44__testmultiplegenomes.RAST.CDS.4081.

superoxide radicals degradation
- O2 + Hydrogen peroxide -> 2 H+ + 2 Superoxide anion in the cytosol. superoxide superoxide oxidoreductase (EC 1.15.1.1), encoded by (Photobacterium_phosphoreum_S49_bc44__testmultiplegenomes.RAST.CDS.213 or Photobacterium_phosphoreum_S49_bc44__testmultiplegenomes.RAST.CDS.4586) or Photobacterium_phosphoreum_S49_bc44__testmultiplegenomes.RAST.CDS.2961.

D-Alanine metabolism
- L-Alanine <-> D-Alanine in the cytosol. alanine racemase (EC 5.1.1.1), encoded by Photobacterium_phosphoreum_S49_bc44__testmultiplegenomes.RAST.CDS.1632 or Photobacterium_phosphoreum_S49_bc44__testmultiplegenomes.RAST.CDS.3238.
- ATP + 2 D-Alanine -> H+ + ADP + Phosphate + D-Alanyl-D-alanine in the cytosol. D alanine D alanine ligase ADP forming (EC 6.3.2.4), encoded by Photobacterium_phosphoreum_S49_bc44__testmultiplegenomes.RAST.CDS.3363.

Carbon fixation pathways in prokaryotes
- H+ + FAD + Succinate -> Fumarate + FADH2 in the cytosol. Succinate acceptor oxidoreductase (EC 1.3.99.1), encoded by Photobacterium_phosphoreum_S49_bc44__testmultiplegenomes.RAST.CDS.893 or Photobacterium_phosphoreum_S49_bc44__testmultiplegenomes.RAST.CDS.894 or Photobacterium_phosphoreum_S49_bc44__testmultiplegenomes.RAST.CDS.1667 or Photobacterium_phosphoreum_S49_bc44__testmultiplegenomes.RAST.CDS.1668.
- NADPH + Propenoyl-CoA <-> NADP+ + Propanoyl-CoA in the cytosol. propanoyl CoA NADP plus 2 oxidoreductase (EC 1.3.1.-, 1.3.1.84), encoded by Photobacterium_phosphoreum_S49_bc44__testmultiplegenomes.RAST.CDS.1932.

Phosphonate and phosphinate metabolism
- Pyruvate + 2 Aminoethyl phosphonate <-> L-Alanine + ppaca in the cytosol. 2 Aminoethylphosphonate pyruvate aminotransferase (EC 2.6.1.37), encoded by Photobacterium_phosphoreum_S49_bc44__testmultiplegenomes.RAST.CDS.980.
- H2O + ppaca -> H+ + Phosphate + Acetaldehyde in the cytosol. 2 Phosphonoacetaldehyde phosphonohydrolase (EC 3.11.1.1), encoded by Photobacterium_phosphoreum_S49_bc44__testmultiplegenomes.RAST.CDS.981.

pentose phosphate pathway (oxidative branch) I
- NADP+ + D-Glucose 6-phosphate -> H+ + NADPH + 6-phospho-D-glucono-1,5-lactone in the cytosol. D glucose 6 phosphate NADP plus 1 oxidoreductase (EC 1.1.1.363, 1.1.1.49), encoded by Photobacterium_phosphoreum_S49_bc44__testmultiplegenomes.RAST.CDS.3208.

beta-Alanine metabolism
- 2 H+ + NADH + Beta-Alanine <-> H2O + NAD+ + Beta-Aminopropion aldehyde in the cytosol. 3 aminopropanal NAD plus oxidoreductase (EC 1.2.1.-, 1.2.1.19, 1.2.1.3), encoded by Photobacterium_phosphoreum_S49_bc44__testmultiplegenomes.RAST.CDS.3443.
- ATP + Beta-Alanine + pant_R -> 2 H+ + Diphosphate + AMP + pnto_R in the cytosol. Pantoate beta alanine ligase AMP forming (EC 6.3.2.1), encoded by Photobacterium_phosphoreum_S49_bc44__testmultiplegenomes.RAST.CDS.2381 or Photobacterium_phosphoreum_S49_bc44__testmultiplegenomes.RAST.CDS.2380.

glycerol degradation V
- Phosphoenolpyruvate + Dihydroxyacetone <-> Pyruvate + Dihydroxyacetone phosphate in the cytosol. Phosphoenolpyruvate glycerone phosphotransferase (EC 2.7.1.121), encoded by Photobacterium_phosphoreum_S49_bc44__testmultiplegenomes.RAST.CDS.1124.

Inositol phosphate metabolism
- H2O + 1D-myo-Inositol 1-phosphate -> Phosphate + Myo-Inositol in the cytosol. 1D myo Inositol 1 phosphate phosphohydrolase (EC 3.1.3.25), encoded by Photobacterium_phosphoreum_S49_bc44__testmultiplegenomes.RAST.CDS.1240.
- H2O + 1D-myo-Inositol 4-phosphate -> Phosphate + Myo-Inositol in the cytosol. 1D myo Inositol 4 phosphate phosphohydrolase (EC 3.1.3.25), encoded by Photobacterium_phosphoreum_S49_bc44__testmultiplegenomes.RAST.CDS.1240.

Butanoate metabolism
- ATP + CoA + Acetoacetate -> H+ + Diphosphate + AMP + Acetoacetyl-CoA in the cytosol. Acetoacetate CoA ligase AMP forming (EC 6.2.1.16), encoded by Photobacterium_phosphoreum_S49_bc44__testmultiplegenomes.RAST.CDS.3969 or Photobacterium_phosphoreum_S49_bc44__testmultiplegenomes.RAST.CDS.865 or Photobacterium_phosphoreum_S49_bc44__testmultiplegenomes.RAST.CDS.1542 or Photobacterium_phosphoreum_S49_bc44__testmultiplegenomes.RAST.CDS.866.
- H+ + alac_S -> CO2 + actn_R in the cytosol. S 2 Hydroxy 2 methyl 3 oxobutanoate carboxy lyase (EC 4.1.1.5), encoded by Photobacterium_phosphoreum_S49_bc44__testmultiplegenomes.RAST.CDS.3231.

superpathway of (Kdo)2-lipid A biosynthesis
- D-Arabinose 5-phosphate <-> D-Ribulose 5-phosphate in the cytosol. D arabinose 5 phosphate aldose ketose isomerase (EC 5.3.1.13), encoded by Photobacterium_phosphoreum_S49_bc44__testmultiplegenomes.RAST.CDS.2789 or Photobacterium_phosphoreum_S49_bc44__testmultiplegenomes.RAST.CDS.2287.

sedoheptulose bisphosphate bypass
- ATP + Sedoheptulose 7-phosphate -> H+ + ADP + Sedoheptulose 1,7-bisphosphate in the cytosol. ATP Sedoheptulose 7 phosphate 1 phosphotransferase (EC 2.7.1.11), encoded by Photobacterium_phosphoreum_S49_bc44__testmultiplegenomes.RAST.CDS.2119 or Photobacterium_phosphoreum_S49_bc44__testmultiplegenomes.RAST.CDS.2120.

L-lysine biosynthesis I
- Pyruvate + L-Aspartate 4-semialdehyde -> 2 H2O + H+ + 2,3-Dihydrodipicolinate in the cytosol. L Aspartate 4 semialdehyde hydro lyase adding pyruvate and cyclizing (EC 4.2.1.52), encoded by Photobacterium_phosphoreum_S49_bc44__testmultiplegenomes.RAST.CDS.2650.

Benzoate degradation
- H+ + Formate + 2-Oxopent-4-enoate <-> H2O + 2hmsa in the cytosol. 2 hydroxymuconate semialdehyde formylhydrolase (EC 3.7.1.9), encoded by Photobacterium_phosphoreum_S49_bc44__testmultiplegenomes.RAST.CDS.3388.
- H2O + 5-Oxo-4,5-dihydrofuran-2-acetate -> H+ + 3-Oxoadipate in the cytosol. 4 carboxymethylbut 3 en 4 olide enol lactonohydrolase (EC 3.1.1.24), encoded by Photobacterium_phosphoreum_S49_bc44__testmultiplegenomes.RAST.CDS.4516.

phenylmercury acetate degradation
- NADP+ + hg <-> H+ + NADPH + Mercury charged 2 in the cytosol. Hg NADP plus oxidoreductase (EC 1.16.1.1), encoded by Photobacterium_phosphoreum_S49_bc44__testmultiplegenomes.RAST.CDS.3343 or Photobacterium_phosphoreum_S49_bc44__testmultiplegenomes.RAST.CDS.3342.

Aminobenzoate degradation
- H2O + 4-nitrophenyl phosphate(2-) -> Phosphate + 4-Nitrophenol in the cytosol. 4 Nitrophenyl phosphate phosphohydrolase (EC 3.1.3.1, 3.1.3.2, 3.1.3.41), encoded by Photobacterium_phosphoreum_S49_bc44__testmultiplegenomes.RAST.CDS.563.

Biosynthesis of siderophore group nonribosomal peptides
- H2O + Isochorismate -> Pyruvate + 2,3-Dihydro-2,3-dihydroxybenzoate in the cytosol. Isochorismate pyruvate hydrolase (EC 3.3.2.1), encoded by Photobacterium_phosphoreum_S49_bc44__testmultiplegenomes.RAST.CDS.3315 or Photobacterium_phosphoreum_S49_bc44__testmultiplegenomes.RAST.CDS.3281.

Selenocompound metabolism
- ATP + H2O + Selenide -> 2 H+ + Phosphate + AMP + Selenophosphate in the cytosol. ATP selenide water phosphotransferase (EC 2.7.9.3), encoded by Photobacterium_phosphoreum_S49_bc44__testmultiplegenomes.RAST.CDS.2930.

Cyanoamino acid metabolism
- L-Glutamate + L-3-Cyanoalanine <-> H2O + Gamma-Glutamyl-beta-cyanoalanine in the cytosol. 5 Glutamyl peptide amino acid 5 glutamyltransferase (EC 2.3.2.2), encoded by Photobacterium_phosphoreum_S49_bc44__testmultiplegenomes.RAST.CDS.1794.

2-deoxy-D-glucose 6-phosphate degradation
- NAD+ + 2-Deoxy-D-gluconate <-> H+ + NADH + 3-Dehydro-2-deoxy-D-gluconate in the cytosol. R04049 (EC 1.1.1.125), encoded by Photobacterium_phosphoreum_S49_bc44__testmultiplegenomes.RAST.CDS.4215.

Tryptophan metabolism
- 2 Amino 3 carboxymuconate semialdehyde -> H2O + Quinolinate in the cytosol. R04293, encoded by unknown gene.

Tyrosine metabolism
- 5cm2hmu <-> 5c2o3ed in the cytosol. 5 Carboxymethyl 2 hydroxymuconate delta2 delta4 2 oxo delta3 isomerase (EC 5.3.3.10), encoded by Photobacterium_phosphoreum_S49_bc44__testmultiplegenomes.RAST.CDS.3316.

rubber biosynthesis
- Isopentenyl diphosphate + Farnesyl diphosphate -> H+ + Diphosphate + Trans,trans,cis-Geranylgeranyl diphosphate in the cytosol. Farnesyl diphosphate Isopentenyl diphosphate farnesyl cistransferase (EC 2.5.1.-), encoded by Photobacterium_phosphoreum_S49_bc44__testmultiplegenomes.RAST.CDS.2588 or Photobacterium_phosphoreum_S49_bc44__testmultiplegenomes.RAST.CDS.2589.

superpathway of purine nucleotides de novo biosynthesis II
- ATP + Formate + N1-(5-Phospho-D-ribosyl)glycinamide -> H+ + ADP + Phosphate + N2-Formyl-N1-(5-phospho-D-ribosyl)glycinamide in the cytosol. glycinamide ribonucleotide transformylase (EC 2.1.2.-), encoded by Photobacterium_phosphoreum_S49_bc44__testmultiplegenomes.RAST.CDS.135.

formaldehyde oxidation II (glutathione-dependent)
- NADP+ + Hydroxymethylglutathione <-> H+ + NADPH + S-Formylglutathione in the cytosol. S hydroxymethylglutathione NADP plus oxidoreductase (EC 1.1.1.284), encoded by Photobacterium_phosphoreum_S49_bc44__testmultiplegenomes.RAST.CDS.3223 or Photobacterium_phosphoreum_S49_bc44__testmultiplegenomes.RAST.CDS.1204.

adenosylcobalamin biosynthesis II (aerobic)
- S-Adenosyl-L-methionine + Uroporphyrinogen III <-> H+ + S-Adenosyl-L-homocysteine + pre1 in the cytosol. S adenosyl L methionine uroporphyrinogen III C methyltransferase (EC 2.1.1.107), encoded by Photobacterium_phosphoreum_S49_bc44__testmultiplegenomes.RAST.CDS.1605 or Photobacterium_phosphoreum_S49_bc44__testmultiplegenomes.RAST.CDS.963 or Photobacterium_phosphoreum_S49_bc44__testmultiplegenomes.RAST.CDS.3258.
- S-Adenosyl-L-methionine + pre1 <-> S-Adenosyl-L-homocysteine + Dihydrosirohydrochlorin in the cytosol. S adenosyl L methionine precorrin 1 C methyltransferase (EC 2.1.1.107), encoded by Photobacterium_phosphoreum_S49_bc44__testmultiplegenomes.RAST.CDS.1605 or Photobacterium_phosphoreum_S49_bc44__testmultiplegenomes.RAST.CDS.963 or Photobacterium_phosphoreum_S49_bc44__testmultiplegenomes.RAST.CDS.3258.

ophiobolin F biosynthesis
- Isopentenyl diphosphate + Geranylgeranyl diphosphate -> H+ + Diphosphate + All trans Pentaprenyl diphosphate in the cytosol. geranylgeranyl diphosphate isopentenyl diphosphate transtransferase (EC 2.5.1.81), encoded by Photobacterium_phosphoreum_S49_bc44__testmultiplegenomes.RAST.CDS.1580.

1,3-propanediol biosynthesis (engineered)
- D-Glucose [extracellular space] + H+ [extracellular space] -> H+ [cytosol] + D-Glucose [cytosol]. D glucose transport in via proton symport, encoded by Photobacterium_phosphoreum_S49_bc44__testmultiplegenomes.RAST.CDS.4002 or Photobacterium_phosphoreum_S49_bc44__testmultiplegenomes.RAST.CDS.4003.

glycerol degradation I
- Glycerol [cytosol] <-> Glycerol [extracellular space]. RXN0 1683cemaizeexpGLYCEROL, encoded by Photobacterium_phosphoreum_S49_bc44__testmultiplegenomes.RAST.CDS.2130 or Photobacterium_phosphoreum_S49_bc44__testmultiplegenomes.RAST.CDS.791.

long-chain fatty acid activation
- ATP + CoA + Tetradecanoate (n-C14:0) -> H+ + Diphosphate + AMP + Tetradecanoyl-CoA (n-C14:0CoA) in the cytosol. acyl coenzyme A ligase (EC 6.2.1.3), encoded by Photobacterium_phosphoreum_S49_bc44__testmultiplegenomes.RAST.CDS.866 or Photobacterium_phosphoreum_S49_bc44__testmultiplegenomes.RAST.CDS.865 or Photobacterium_phosphoreum_S49_bc44__testmultiplegenomes.RAST.CDS.3969 or Photobacterium_phosphoreum_S49_bc44__testmultiplegenomes.RAST.CDS.1542.
- ATP + CoA + Octadecanoate (n-C18:0) -> H+ + Diphosphate + AMP + Stearoyl-CoA (n-C18:0CoA) in the cytosol. acyl coenzyme A ligase (EC 6.2.1.3), encoded by Photobacterium_phosphoreum_S49_bc44__testmultiplegenomes.RAST.CDS.866 or Photobacterium_phosphoreum_S49_bc44__testmultiplegenomes.RAST.CDS.865 or Photobacterium_phosphoreum_S49_bc44__testmultiplegenomes.RAST.CDS.3969 or Photobacterium_phosphoreum_S49_bc44__testmultiplegenomes.RAST.CDS.1542.

S-adenosyl-L-methionine cycle I
- S-Ribosyl-L-homocysteine -> 4,5-dihydroxy-2,3-pentanedione + L-Homocysteine in the cytosol. S ribosylhomocysteine lyase (EC 4.4.1.21), encoded by Photobacterium_phosphoreum_S49_bc44__testmultiplegenomes.RAST.CDS.2507.

Lipoic acid metabolism
- ATP + Lipoate -> Diphosphate + Lipoyl-AMP(1-) in the cytosol. ATP lipoate adenylyltransferase (EC 2.7.7.63), encoded by Photobacterium_phosphoreum_S49_bc44__testmultiplegenomes.RAST.CDS.3750.
- ATP + Lipoate -> Diphosphate + Lipoyl-AMP(1-) in the cytosol. ATP lipoate adenylyltransferase (EC 2.7.7.63), encoded by Photobacterium_phosphoreum_S49_bc44__testmultiplegenomes.RAST.CDS.3750.

9-decynoate biosynthesis
- ATP + ACP + Decanoate (n-C10:0) -> H+ + Diphosphate + AMP + Decanoyl-ACP (n-C10:0ACP) in the cytosol. acyl acyl carrier protein synthetase n C10 0 (EC 6.2.1.20), encoded by (Photobacterium_phosphoreum_S49_bc44__testmultiplegenomes.RAST.CDS.3665 or Photobacterium_phosphoreum_S49_bc44__testmultiplegenomes.RAST.CDS.3666 or Photobacterium_phosphoreum_S49_bc44__testmultiplegenomes.RAST.CDS.2891 or Photobacterium_phosphoreum_S49_bc44__testmultiplegenomes.RAST.CDS.2892 or Photobacterium_phosphoreum_S49_bc44__testmultiplegenomes.RAST.CDS.2890) or (Photobacterium_phosphoreum_S49_bc44__testmultiplegenomes.RAST.CDS.4044 or Photobacterium_phosphoreum_S49_bc44__testmultiplegenomes.RAST.CDS.4043 or Photobacterium_phosphoreum_S49_bc44__testmultiplegenomes.RAST.CDS.3060).

enterobacterial common antigen biosynthesis
- UDP-N-acetyl-D-glucosamine + Undecaprenyl phosphate <-> UMP + Undecaprenyl diphospho N-acetyl-glucosamine in the cytosol. UDP N acetyl D glucosamine undecaprenyl phosphate N acetyl D glucosamine phosphotransferase (EC 2.7.8.33), encoded by Photobacterium_phosphoreum_S49_bc44__testmultiplegenomes.RAST.CDS.1095.

ATP biosynthesis
- ADP [cytosol] + Phosphate [cytosol] + 4 H+ [extracellular space] <-> ATP [cytosol] + H2O [cytosol] + 3 H+ [cytosol]. F1 ATPase (EC 3.6.3.14, 7.1.2.2), encoded by (Photobacterium_phosphoreum_S49_bc44__testmultiplegenomes.RAST.CDS.1888 or Photobacterium_phosphoreum_S49_bc44__testmultiplegenomes.RAST.CDS.4030 or Photobacterium_phosphoreum_S49_bc44__testmultiplegenomes.RAST.CDS.1889) or (Photobacterium_phosphoreum_S49_bc44__testmultiplegenomes.RAST.CDS.1890 or Photobacterium_phosphoreum_S49_bc44__testmultiplegenomes.RAST.CDS.4031) or ((Photobacterium_phosphoreum_S49_bc44__testmultiplegenomes.RAST.CDS.4029 or Photobacterium_phosphoreum_S49_bc44__testmultiplegenomes.RAST.CDS.1887) and (Photobacterium_phosphoreum_S49_bc44__testmultiplegenomes.RAST.CDS.1884 or Photobacterium_phosphoreum_S49_bc44__testmultiplegenomes.RAST.CDS.4025) and (Photobacterium_phosphoreum_S49_bc44__testmultiplegenomes.RAST.CDS.4027 or Photobacterium_phosphoreum_S49_bc44__testmultiplegenomes.RAST.CDS.4028 or Photobacterium_phosphoreum_S49_bc44__testmultiplegenomes.RAST.CDS.1886) and (Photobacterium_phosphoreum_S49_bc44__testmultiplegenomes.RAST.CDS.4024 or Photobacterium_phosphoreum_S49_bc44__testmultiplegenomes.RAST.CDS.1883) and Photobacterium_phosphoreum_S49_bc44__testmultiplegenomes.RAST.CDS.1892 and (Photobacterium_phosphoreum_S49_bc44__testmultiplegenomes.RAST.CDS.4026 or Photobacterium_phosphoreum_S49_bc44__testmultiplegenomes.RAST.CDS.1885)) or (Photobacterium_phosphoreum_S49_bc44__testmultiplegenomes.RAST.CDS.1891 or Photobacterium_phosphoreum_S49_bc44__testmultiplegenomes.RAST.CDS.4032).

superpathway of histidine, purine, and pyrimidine biosynthesis
- dhor_S + Ubiquinone-8 -> Orotate + Ubiquinol-8 in the cytosol. S dihydroorotate quinone oxidoreductase (EC 1.3.3.1, 1.3.5.2), encoded by Photobacterium_phosphoreum_S49_bc44__testmultiplegenomes.RAST.CDS.236.

sporopollenin precursors biosynthesis
- H2O + Dodecanoyl-CoA (n-C12:0CoA) -> H+ + CoA + Dodecanoate (n-C12:0) in the cytosol. lauroyl CoA hydrolase (EC 3.1.2.2), encoded by Photobacterium_phosphoreum_S49_bc44__testmultiplegenomes.RAST.CDS.995.

Biosynthesis of unsaturated fatty acids
- H2O + Stearoyl-CoA (n-C18:0CoA) -> H+ + CoA + Octadecanoate (n-C18:0) in the cytosol. Stearoyl CoA hydrolase (EC 3.1.2.2), encoded by Photobacterium_phosphoreum_S49_bc44__testmultiplegenomes.RAST.CDS.995.

mixed acid fermentation
- H+ + Formate -> CO2 + Hydrogen in the cytosol. FHLMULTI RXNc, encoded by Photobacterium_phosphoreum_S49_bc44__testmultiplegenomes.RAST.CDS.4349 or Photobacterium_phosphoreum_S49_bc44__testmultiplegenomes.RAST.CDS.4351 or Photobacterium_phosphoreum_S49_bc44__testmultiplegenomes.RAST.CDS.4350 or (Photobacterium_phosphoreum_S49_bc44__testmultiplegenomes.RAST.CDS.4352 or Photobacterium_phosphoreum_S49_bc44__testmultiplegenomes.RAST.CDS.4353).

glycerol-3-phosphate to cytochrome bo oxidase electron transfer
- Glycerol 3-phosphate + Ubiquinone-8 -> Dihydroxyacetone phosphate + Ubiquinol-8 in the cytosol. sn glycerol 3 phosphate ubiquinone 8 oxidoreductase (EC 1.1.5.3, 1.1.99.5), encoded by Photobacterium_phosphoreum_S49_bc44__testmultiplegenomes.RAST.CDS.2034 or Photobacterium_phosphoreum_S49_bc44__testmultiplegenomes.RAST.CDS.3177 or (Photobacterium_phosphoreum_S49_bc44__testmultiplegenomes.RAST.CDS.3178 and (Photobacterium_phosphoreum_S49_bc44__testmultiplegenomes.RAST.CDS.3180 or Photobacterium_phosphoreum_S49_bc44__testmultiplegenomes.RAST.CDS.3179)).
- Glycerol 3-phosphate + 2-Demethylmenaquinone 8 -> Dihydroxyacetone phosphate + 2-Demethylmenaquinol 8 in the cytosol. anaerobic glycerol 3 phosphate dehydrogenase (EC 1.1.5.3, 1.1.99.5), encoded by Photobacterium_phosphoreum_S49_bc44__testmultiplegenomes.RAST.CDS.2034 or (Photobacterium_phosphoreum_S49_bc44__testmultiplegenomes.RAST.CDS.3178 and (Photobacterium_phosphoreum_S49_bc44__testmultiplegenomes.RAST.CDS.3180 or Photobacterium_phosphoreum_S49_bc44__testmultiplegenomes.RAST.CDS.3179)).

Lipid A-core biosynthesis (E. coli K-12)
- 3 H+ + ADP-L-glycero-D-manno-heptose + KDO(2)-lipid (A) <-> ADP + Heptosyl-kdo2-lipidA in the cytosol. RXN0 5118c (EC 2.4.-.-), encoded by Photobacterium_phosphoreum_S49_bc44__testmultiplegenomes.RAST.CDS.2090.
- ADP-L-glycero-D-manno-heptose + Heptosyl-kdo2-lipidA -> ADP + Heptosyl-heptosyl-kdo2-lipidA in the cytosol. RXN0 5061c (EC 2.-.-.-), encoded by unknown gene.

superpathway of methylglyoxal degradation
- D-Lactate + Ubiquinone-8 -> Pyruvate + Ubiquinol-8 in the cytosol. DLACTDEHYDROGFAD RXNcmetaexpCPD 9956 (EC 1.1.-.-, 1.1.2.4, 1.1.5.-), encoded by Photobacterium_phosphoreum_S49_bc44__testmultiplegenomes.RAST.CDS.3084.

aerobic respiration I (cytochrome c)
- H+ + NADH + Ubiquinone-8 -> NAD+ + Ubiquinol-8 in the cytosol. dihydronicotinamide adenine dinucleotide coenzyme Q reductase (EC 1.6.5.2, 1.6.5.3, 1.6.5.9), encoded by (Photobacterium_phosphoreum_S49_bc44__testmultiplegenomes.RAST.CDS.3227 or Photobacterium_phosphoreum_S49_bc44__testmultiplegenomes.RAST.CDS.3036 or Photobacterium_phosphoreum_S49_bc44__testmultiplegenomes.RAST.CDS.3035 or Photobacterium_phosphoreum_S49_bc44__testmultiplegenomes.RAST.CDS.669 or Photobacterium_phosphoreum_S49_bc44__testmultiplegenomes.RAST.CDS.668 or Photobacterium_phosphoreum_S49_bc44__testmultiplegenomes.RAST.CDS.1270) or (Photobacterium_phosphoreum_S49_bc44__testmultiplegenomes.RAST.CDS.76 or Photobacterium_phosphoreum_S49_bc44__testmultiplegenomes.RAST.CDS.75).
- Succinate + Ubiquinone-8 -> Fumarate + Ubiquinol-8 in the cytosol. fumarate reductase complex ie FRD involved in anaerobic respiration repressed in aerobic respiration (EC 1.3.5.1, 1.3.99.1), encoded by Photobacterium_phosphoreum_S49_bc44__testmultiplegenomes.RAST.CDS.1665 or (Photobacterium_phosphoreum_S49_bc44__testmultiplegenomes.RAST.CDS.1667 and Photobacterium_phosphoreum_S49_bc44__testmultiplegenomes.RAST.CDS.1668 and Photobacterium_phosphoreum_S49_bc44__testmultiplegenomes.RAST.CDS.894 and Photobacterium_phosphoreum_S49_bc44__testmultiplegenomes.RAST.CDS.893) or Photobacterium_phosphoreum_S49_bc44__testmultiplegenomes.RAST.CDS.890 or (Photobacterium_phosphoreum_S49_bc44__testmultiplegenomes.RAST.CDS.892 or Photobacterium_phosphoreum_S49_bc44__testmultiplegenomes.RAST.CDS.891) or Photobacterium_phosphoreum_S49_bc44__testmultiplegenomes.RAST.CDS.1666.

spermine and spermidine degradation I
- Acetyl-CoA + Spermidine -> H+ + CoA + N1-Acetylspermidine in the cytosol. SPERMACTRAN RXNc (EC 2.3.1.57), encoded by Photobacterium_phosphoreum_S49_bc44__testmultiplegenomes.RAST.CDS.3445.

bis(tungstenpterin) cofactor biosynthesis
- ATP [cytosol] + H2O [cytosol] + Tungstate [extracellular space] -> H+ [cytosol] + ADP [cytosol] + Phosphate [cytosol] + Tungstate [cytosol]. tungstate transport via ABC system periplasm (EC 7.3.2.g), encoded by Photobacterium_phosphoreum_S49_bc44__testmultiplegenomes.RAST.CDS.303 or Photobacterium_phosphoreum_S49_bc44__testmultiplegenomes.RAST.CDS.302 or Photobacterium_phosphoreum_S49_bc44__testmultiplegenomes.RAST.CDS.301.

superpathway of phospholipid biosynthesis I (bacteria)
- Glycerol 3-phosphate + Stearoyl-CoA (n-C18:0CoA) -> CoA + 1-octadecanoyl-sn-glycerol 3-phosphate in the cytosol. acyl CoA sn glycerol 3 phosphate 1 O acyltransferase (EC 2.3.1.15), encoded by Photobacterium_phosphoreum_S49_bc44__testmultiplegenomes.RAST.CDS.2039 or Photobacterium_phosphoreum_S49_bc44__testmultiplegenomes.RAST.CDS.2038.

heterolactic fermentation
- NAD+ + 6-Phospho-D-gluconate -> CO2 + NADH + D-Ribulose 5-phosphate in the cytosol. RXN 3341c (EC 1.1.1.343, 1.1.1.44), encoded by Photobacterium_phosphoreum_S49_bc44__testmultiplegenomes.RAST.CDS.3210.

S-methyl-5'-thioadenosine degradation III
- H2O + H+ + 5-Methylthioadenosine -> Ammonium + 5'-Deoxy-5'-methylthioinosine in the cytosol. S methyl 5 thioadenosine amidohydrolase (EC 3.5.4.31), encoded by Photobacterium_phosphoreum_S49_bc44__testmultiplegenomes.RAST.CDS.4478 or Photobacterium_phosphoreum_S49_bc44__testmultiplegenomes.RAST.CDS.4477 or Photobacterium_phosphoreum_S49_bc44__testmultiplegenomes.RAST.CDS.3830.

base-degraded thiamine salvage
- H2O + H+ + (4-amino-2-methylpyrimidin-5-yl)methanaminium <-> Ammonium + 4-Amino-5-hydroxymethyl-2-methylpyrimidine in the cytosol. 4 amino 5 aminomethyl 2 methylpyrimidine aminohydrolase (EC 3.5.99.2), encoded by Photobacterium_phosphoreum_S49_bc44__testmultiplegenomes.RAST.CDS.4570.

thiamine diphosphate biosynthesis I (E. coli)
- 2 H+ + 2-Methyl-4-amino-5-hydroxymethylpyrimidine diphosphate + 2-[(2R,5Z)-2-Carboxy-4-methylthiazol-5(2H)-ylidene]ethyl phosphate -> Diphosphate + CO2 + Thiamin monophosphate in the cytosol. thiamin phosphate synthase (EC 2.5.1.3), encoded by Photobacterium_phosphoreum_S49_bc44__testmultiplegenomes.RAST.CDS.1838 or Photobacterium_phosphoreum_S49_bc44__testmultiplegenomes.RAST.CDS.4568.

lipoate biosynthesis and incorporation III (Bacillus)
- Octanoyl-ACP (n-C8:0ACP) + Gcv-H <-> H+ + ACP + N(6)-octanoyl-L-lysine residue in the cytosol. octanoyl GcvH transferase (EC 2.3.1.181), encoded by Photobacterium_phosphoreum_S49_bc44__testmultiplegenomes.RAST.CDS.2653.

L-lysine degradation VII
- Hydrogen peroxide + 6-Amino-2-oxohexanoate -> H2O + CO2 + 5-Aminopentanoate in the cytosol. RXN 8243c, encoded by unknown gene.

thiazole biosynthesis II (aerobic bacteria)
- Diphosphate + Adenylated-ThiS-Proteins -> ATP + C-terminal Gly-Gly residue in the cytosol. ATP ThiS adenylyltransferase (EC 2.7.7.73, 2.7.7.M15), encoded by Photobacterium_phosphoreum_S49_bc44__testmultiplegenomes.RAST.CDS.1837.
- 2 H2O + H+ + 2-[(2R,5Z)-2-Carboxy-4-methylthiazol-5(2H)-ylidene]ethyl phosphate + C-terminal Gly-Gly residue -> 1-deoxy-D-xylulose 5-phosphate + imogly + C-terminal Gly-NH-CH(2)-C(O)SH residue in the cytosol. thiazole synthase (EC 2.8.1.10), encoded by Photobacterium_phosphoreum_S49_bc44__testmultiplegenomes.RAST.CDS.1835.

guanylyl molybdenum cofactor biosynthesis
- GTP + Mo-molybdopterin <-> Diphosphate + MGD in the cytosol. MobA (EC 2.7.7.77), encoded by Photobacterium_phosphoreum_S49_bc44__testmultiplegenomes.RAST.CDS.304.

cytidylyl molybdenum cofactor biosynthesis
- CTP + Mo-molybdopterin <-> Diphosphate + MCD in the cytosol. molybdenum cofactor cytidylyltransferase (EC 2.7.7.76), encoded by Photobacterium_phosphoreum_S49_bc44__testmultiplegenomes.RAST.CDS.4240.

UDP-N-acetyl-beta-L-fucosamine biosynthesis
- UDP-2-acetamido-2,6-dideoxy-beta-L-talose <-> UDP-2-acetamido-2,6-dideoxy-L-galactose(2-) in the cytosol. UDP 2 acetamido 2 6 dideoxy beta L talose 2 epimerase (EC 5.1.3.28), encoded by Photobacterium_phosphoreum_S49_bc44__testmultiplegenomes.RAST.CDS.2833.

biotin biosynthesis II
- L-Lysine + 8-Amino-7-oxononanoate <-> 7,8-Diaminononanoate + L 2 Aminoadipate 6 semialdehyde in the cytosol. L lysine 8 amino 7 oxononanoate aminotransferase (EC 2.6.1.105), encoded by Photobacterium_phosphoreum_S49_bc44__testmultiplegenomes.RAST.CDS.600.

bis(guanylyl molybdenum cofactor) biosynthesis
- H+ + M02488 + Mo-molybdopterin <-> H2O + bis(molybdenum cofactor) in the cytosol. R_rxn41683, encoded by Photobacterium_phosphoreum_S49_bc44__testmultiplegenomes.RAST.CDS.304.
- 2 GTP + bis(molybdenum cofactor) <-> 2 Diphosphate + bis(guanylyl molybdopterin) cofactor in the cytosol. R_rxn44539 (EC 2.7.7.77), encoded by Photobacterium_phosphoreum_S49_bc44__testmultiplegenomes.RAST.CDS.304.

pyoverdine I biosynthesis
- O2 + NADPH + Ornithine <-> H2O + NADP+ + (2S)-2-azaniumyl-5-(hydroxyamino)pentanoate in the cytosol. R_rxn42682 (EC 1.14.13.195), encoded by Photobacterium_phosphoreum_S49_bc44__testmultiplegenomes.RAST.CDS.4502.

thiazole biosynthesis I (facultative anaerobic bacteria)
- NADPH + S-Adenosyl-L-methionine + L-Tyrosine <-> NADP+ + L-Methionine + 5'-Deoxyadenosine + imogly + P-Cresol in the cytosol. R_rxn42709 (EC 4.1.99.19), encoded by Photobacterium_phosphoreum_S49_bc44__testmultiplegenomes.RAST.CDS.1834 or Photobacterium_phosphoreum_S49_bc44__testmultiplegenomes.RAST.CDS.1833.

methylerythritol phosphate pathway I
- H2O + 1-hydroxy-2-methyl-2-(E)-butenyl 4-diphosphate + Oxidized-flavodoxins <-> 2 H+ + 2-C-methyl-D-erythritol 2,4-cyclodiphosphate + Reduced-flavodoxins in the cytosol. R_rxn43581 (EC 1.17.7.3), encoded by Photobacterium_phosphoreum_S49_bc44__testmultiplegenomes.RAST.CDS.1221.

methanogenesis from H2 and CO2
- H2O + 2 Oxidized ferredoxin + Formyl-methanofurans <-> H+ + CO2 + 2 Reduced ferredoxin + Methanofurans in the cytosol. R_rxn46184 (EC 1.2.7.12), encoded by Photobacterium_phosphoreum_S49_bc44__testmultiplegenomes.RAST.CDS.1254 or Photobacterium_phosphoreum_S49_bc44__testmultiplegenomes.RAST.CDS.3189.

prenylated FMNH2 biosynthesis
- Reduced FMN + DMAP <-> Phosphate + 3,3,4,5-tetramethyl-7-[(2S,3S,4R)-2,3,4-trihydroxy-5-(phosphonatooxy)pentyl]-2,3-dihydro-1H,7H-naphtho[1,8-fg]pteridine-9,11(8H,10H)-dione in the cytosol. R_rxn46694 (EC 2.5.1.129), encoded by Photobacterium_phosphoreum_S49_bc44__testmultiplegenomes.RAST.CDS.1585.